Malonyl-CoA biosynthesis in Pseudomonas laurentiana

Class: Lipid metabolism. Proteins placed by automatic annotation (unreviewed entries).

Sub-pathway: malonyl-CoA from acetyl-CoA
Step 1 of 1: biotin carboxylase (EC 6.3.4.14). Genes: accC (G3O07_07155, A0A6I5RNK4)
  N(6)-biotinyl-L-lysyl-[protein] + hydrogencarbonate + ATP = N(6)-carboxybiotinyl-L-lysyl-[protein] + ADP + phosphate + H(+) [RHEA:13501]
Step 1 of 1: acetyl-CoA carboxytransferase (EC 2.1.3.15). Genes: accA (G3O07_13210, A0A6I5RR59), accD (G3O07_19410, A0A6I5RUZ1)
  N(6)-carboxybiotinyl-L-lysyl-[protein] + acetyl-CoA = N(6)-biotinyl-L-lysyl-[protein] + malonyl-CoA [RHEA:54728]
